Tricarboxylic acid cycle in Flavobacterium hydrocarbonoxydans

Class: Carbohydrate metabolism. Proteins placed by automatic annotation (unreviewed entries).

Sub-pathway: (S)-malate from fumarate
Step 1 of 1: fumarate hydratase (EC 4.2.1.2). Genes: fumC (GON26_17275, A0A6I4NNV0)
  (S)-malate = fumarate + H2O [RHEA:12460]

Sub-pathway: oxaloacetate from (S)-malate (quinone route)
Step 1 of 1: malate dehydrogenase (quinone) (EC 1.1.5.4). Genes: mqo (GON26_10515, A0A6I4NT11)
  (S)-malate + a quinone = a quinol + oxaloacetate [RHEA:46012]

Sub-pathway: isocitrate from oxaloacetate
Step 1 of 2: citrate synthase (unknown stereospecificity) (EC 2.3.3.16); citrate (Si)-synthase (EC 2.3.3.1). Genes: GON26_08830 (A0A6I4NIY9)
  oxaloacetate + acetyl-CoA + H2O = citrate + CoA + H(+) [RHEA:16845]
Step 2 of 2: aconitate hydratase (EC 4.2.1.3). Genes: GON26_11805 (A0A6I4NQ29)
  citrate = D-threo-isocitrate [RHEA:10336]

Sub-pathway: succinate from succinyl-CoA (ligase route)
Step 1 of 1: succinate--CoA ligase (ADP-forming) (EC 6.2.1.5); succinate--CoA ligase (GDP-forming) (EC 6.2.1.4). Genes: sucD (GON26_06285, A0A6I4NJ30), sucC (GON26_13625, A0A6I4NWH6)
  succinate + ATP + CoA = succinyl-CoA + ADP + phosphate [RHEA:17661]
  GTP + succinate + CoA = succinyl-CoA + GDP + phosphate [RHEA:22120]
